Streptomycin biosynthesis - Roseovarius phycicola
KEGG pathway rphc00521
Organism: Roseovarius phycicola (Prokaryotes > Bacteria > Alphaproteobacteria > Roseovarius)
Projected from a reference pathway through KEGG orthologs, so not all of it need apply to this organism.
Only part of this genome's gene assignments is listed here.
Class: Metabolism > Biosynthesis of other secondary metabolites

Streptomycin is an aminocyclitol-aminoglycoside antibiotic produced by Streptomyces griseus. Streptomycin consists of aminocyclitol (streptidine), 6-deoxyhexose (streptose), and N-methyl-L-glucosamine moieties, which are formed by independent biosynthetic pathways. All of the moieties are derived from D-glucose. The streptidine moiety is synthesized via myo-inositol, which is then oxidized at C-1 and transaminated to give scyllo-inosamine. After phosphorylation, the compound is transamidinated by arginine. The same procedure is repeated at the C-3 position. The streptose moiety is made from D-glucose via a dTDP-glucose pathway. The exact biosynthetic route for the N-methyl-L-glucosamine moiety is unknown, though the biosynthetic gene cluster have been proposed.

dTDP-L-Rha biosynthesis, Glc-1P => dTDP-L-Rha (module M00793, complete in this genome)
1. D-Glucose 1-phosphate => dTDP-glucose. dTTP + D-Glucose 1-phosphate <=> Diphosphate + dTDP-glucose (R02328, EC 2.7.7.24). Catalysed by glucose-1-phosphate thymidylyltransferase: rfbA (RZ517_02130).
2. dTDP-glucose => dTDP-4-oxo-6-deoxy-D-glucose. dTDP-glucose <=> dTDP-4-oxo-6-deoxy-D-glucose + H2O (R06513, EC 4.2.1.46). Catalysed by dTDP-glucose 4,6-dehydratase: rfbB (RZ517_02140).
3. dTDP-4-oxo-6-deoxy-D-glucose <=> dTDP-4-dehydro-beta-L-rhamnose (R06514, EC 5.1.3.13). Catalysed by dTDP-4-dehydrorhamnose 3,5-epimerase: rfbC (RZ517_02145).
4. dTDP-4-dehydro-beta-L-rhamnose => dTDP-L-rhamnose. dTDP-L-rhamnose + NADP+ <=> dTDP-4-dehydro-beta-L-rhamnose + NADPH + H+ (R02777, EC 1.1.1.133). Catalysed by dTDP-4-dehydrorhamnose reductase: rfbD (RZ517_02135).

Further reactions
* D-Glucose 1-phosphate <=> D-Glucose 6-phosphate (R08639, EC 5.4.2.2). Catalysed by phosphomannomutase / phosphoglucomutase: RZ517_17010.
* 1D-myo-Inositol 3-phosphate => myo-Inositol. 1D-myo-Inositol 3-phosphate + H2O <=> myo-Inositol + Orthophosphate (R01187, EC 3.1.3.25). Catalysed by myo-inositol-1(or 4)-monophosphatase: RZ517_06140, RZ517_07000, RZ517_15745.
* D-Glucose => D-Glucose 6-phosphate. ATP + D-Glucose <=> ADP + D-Glucose 6-phosphate (R00299, EC 2.7.1.2). Catalysed by glucokinase: RZ517_02730.

Modules complete in this genome
* dTDP-L-Rha biosynthesis, Glc-1P => dTDP-L-Rha (M00793)
